Pathway: Pantothenate and CoA biosynthesis - Schizophyllum commune
KEGG pathway scm00770
Organism: Schizophyllum commune (Eukaryotes > Fungi > Basidiomycetes > Agaricomycetes)
The steps and any description are KEGG's general ones. This genome's genes are matched to them by orthology.
Class: Metabolism > Metabolism of cofactors and vitamins

[Pantothenate biosynthesis, valine/L-aspartate => pantothenate (module M00119, partly present)]
1. L-Valine <=> 3-Methyl-2-oxobutanoic acid. L-Valine + 2-Oxoglutarate <=> 3-Methyl-2-oxobutanoic acid + L-Glutamate (R01214, EC 2.6.1.42). Catalysed by branched-chain amino acid aminotransferase: SCHCODRAFT_02612826 (SCHCO_02612826), SCHCODRAFT_02636283 (SCHCO_02636283), SCHCODRAFT_02673722 (SCHCO_02673722), SCHCODRAFT_02673723 (SCHCO_02673723).
2. 3-Methyl-2-oxobutanoic acid => 2-Dehydropantoate. 5,10-Methylenetetrahydrofolate + 3-Methyl-2-oxobutanoic acid + H2O <=> Tetrahydrofolate + 2-Dehydropantoate (R01226, EC 2.1.2.11). Catalysed by 3-methyl-2-oxobutanoate hydroxymethyltransferase: SCHCODRAFT_02630806 (SCHCO_02630806).
3. 2-Dehydropantoate <=> (R)-Pantoate. (R)-Pantoate + NADP+ <=> 2-Dehydropantoate + NADPH + H+ (R02472, EC 1.1.1.169). Catalysed by 2-dehydropantoate 2-reductase: SCHCODRAFT_02575853 (SCHCO_02575853), SCHCODRAFT_02610860 (SCHCO_02610860), SCHCODRAFT_02622059 (SCHCO_02622059), SCHCODRAFT_02622063 (SCHCO_02622063), SCHCODRAFT_02628441 (SCHCO_02628441).
4. New starting compound: L-Aspartate => beta-Alanine. Reaction R00489. No gene is listed for this step.
5. (R)-Pantoate + beta-Alanine => Pantothenate. ATP + (R)-Pantoate + beta-Alanine <=> AMP + Diphosphate + Pantothenate (R02473, EC 6.3.2.1). Catalysed by pantoate--beta-alanine ligase: SCHCODRAFT_02686864 (SCHCO_02686864).

[Coenzyme A biosynthesis, pantothenate => CoA (module M00120, partly present)]
1. Pantothenate => D-4'-Phosphopantothenate. ATP + Pantothenate <=> ADP + D-4'-Phosphopantothenate (R03018, EC 2.7.1.33). Catalysed by type II pantothenate kinase: SCHCODRAFT_02722664 (SCHCO_02722664).
2. D-4'-Phosphopantothenate => (R)-4'-Phosphopantothenoyl-L-cysteine. ATP + D-4'-Phosphopantothenate + L-Cysteine <=> AMP + Diphosphate + (R)-4'-Phosphopantothenoyl-L-cysteine (R04230, EC 6.3.2.51). Catalysed by phosphopantothenate---cysteine ligase (ATP): SCHCODRAFT_02641119 (SCHCO_02641119).
3. (R)-4'-Phosphopantothenoyl-L-cysteine => Pantetheine 4'-phosphate. (R)-4'-Phosphopantothenoyl-L-cysteine <=> Pantetheine 4'-phosphate + CO2 (R03269, EC 4.1.1.36). Catalysed by phosphopantothenoylcysteine decarboxylase: SCHCODRAFT_02616873 (SCHCO_02616873), SCHCODRAFT_02685957 (SCHCO_02685957).
4. Pantetheine 4'-phosphate <=> Dephospho-CoA. Reaction R03035. No gene is listed for this step.
5. Dephospho-CoA => CoA. ATP + Dephospho-CoA <=> ADP + CoA (R00130, EC 2.7.1.24). Catalysed by dephospho-CoA kinase: SCHCODRAFT_02608533 (SCHCO_02608533).

[Further reactions]
3-Aminopropanal => beta-Alanine. 3-Aminopropanal + NAD+ + H2O <=> beta-Alanine + NADH + H+ (R00904, EC 1.2.1.3). Catalysed by aldehyde dehydrogenase (NAD+): SCHCODRAFT_01156481 (SCHCO_01156481), SCHCODRAFT_02606953 (SCHCO_02606953), SCHCODRAFT_02622747 (SCHCO_02622747), SCHCODRAFT_02643862 (SCHCO_02643862), SCHCODRAFT_02644127 (SCHCO_02644127), SCHCODRAFT_02713107 (SCHCO_02713107).
CoA + Apo-[acyl-carrier protein] => Acyl-carrier protein + Adenosine 3',5'-bisphosphate. CoA + Apo-[acyl-carrier protein] <=> Adenosine 3',5'-bisphosphate + Acyl-carrier protein (R01625, EC 2.7.8.7, 2.7.8.-). Catalysed by holo-[acyl-carrier protein] synthase: SCHCODRAFT_01093854 (SCHCO_01093854); 4'-phosphopantetheinyl transferase: SCHCODRAFT_02497942 (SCHCO_02497942), SCHCODRAFT_02639592 (SCHCO_02639592).
Pyruvate => (S)-2-Acetolactate. (S)-2-Acetolactate + CO2 <=> 2 Pyruvate (R00226, EC 2.2.1.6). Catalysed by acetolactate synthase I/II/III large subunit: SCHCODRAFT_02608404 (SCHCO_02608404); acetolactate synthase I/III small subunit: SCHCODRAFT_02511095 (SCHCO_02511095).
(S)-2-Acetolactate => (R)-2,3-Dihydroxy-3-methylbutanoate. (R)-2,3-Dihydroxy-3-methylbutanoate + NADP+ <=> (S)-2-Acetolactate + NADPH + H+ (R04439, EC 1.1.1.86). Catalysed by ketol-acid reductoisomerase: SCHCODRAFT_01189573 (SCHCO_01189573).
(R)-2,3-Dihydroxy-3-methylbutanoate => 3-Methyl-2-oxobutanoic acid. (R)-2,3-Dihydroxy-3-methylbutanoate <=> 3-Methyl-2-oxobutanoic acid + H2O (R04441, EC 4.2.1.9). Catalysed by dihydroxy-acid dehydratase: SCHCODRAFT_01092260 (SCHCO_01092260), SCHCODRAFT_02632206 (SCHCO_02632206).
Pantetheine => Pantetheine 4'-phosphate. ATP + Pantetheine <=> ADP + Pantetheine 4'-phosphate (R02971, EC 2.7.1.33). Catalysed by type II pantothenate kinase: SCHCODRAFT_02722664.
N-((R)-Pantothenoyl)-L-cysteine => (R)-4'-Phosphopantothenoyl-L-cysteine. ATP + N-((R)-Pantothenoyl)-L-cysteine <=> ADP + (R)-4'-Phosphopantothenoyl-L-cysteine (R04391, EC 2.7.1.33). Catalysed by type II pantothenate kinase: SCHCODRAFT_02722664.

[Modules complete in this genome]
Valine/isoleucine biosynthesis, pyruvate => valine / 2-oxobutanoate => isoleucine (M00019)
